Organism: Mycobacterium uberis. Proteins placed by automatic annotation (unreviewed entries).

Sub-pathway: adenosylcobalamin from cob(II)yrinate a,c-diamide
Step 2 of 7: corrinoid adenosyltransferase (EC 2.5.1.17). Genes: MUBE_14435 (A0A3E1HBW7)
  2 cob(II)yrinate a,c diamide + reduced [electron-transfer flavoprotein] + 2 ATP = 2 adenosylcob(III)yrinate a,c-diamide + 2 triphosphate + oxidized [electron-transfer flavoprotein] + 3 H(+) [RHEA:11528]
  2 cob(II)alamin + reduced [electron-transfer flavoprotein] + 2 ATP = 2 adenosylcob(III)alamin + 2 triphosphate + oxidized [electron-transfer flavoprotein] + 3 H(+) [RHEA:28671]

Pathway: adenosylcobalamin biosynthesis (cofactor biosynthesis) in Mycobacterium uberis.
